Carbohydrate-active enzymes of one genome, by CAZy family (locus or protein name [GenBank protein]).
Glycoside Hydrolases (GH) in 83 proteins; GlycosylTransferases (GT) in 50 proteins; Polysaccharide Lyases (PL) in 7 proteins; Carbohydrate Esterases (CE) in 5 proteins; Carbohydrate-Binding Modules (CBM) in 17 proteins

GH1 (9): NDO58_19525 [WJI31629.1]; NDO58_22385 [WJI32149.1]; NDO58_14815 [WJI30776.1]; NDO58_20765 [WJI31850.1]; NDO58_08315 [WJI34487.1]; NDO58_20680 [WJI31833.1]; NDO58_06625 [WJI34179.1]; NDO58_18145 (AscB) [WJI31376.1]; NDO58_21710 [WJI32028.1]
GH2 (1): NDO58_14295 [WJI30680.1]
GH3 (4): NDO58_16140 [WJI31015.1]; NDO58_11250 [WJI35035.1]; NDO58_18105 (BglX) [WJI31368.1]; NDO58_10360 (NagZ) [WJI34865.1]
GH4 (6): NDO58_17200 [WJI31199.1]; NDO58_26330 [WJI32884.1]; NDO58_02625 [WJI33428.1]; NDO58_11025 [WJI34992.1]; NDO58_09490 [WJI34708.1]; NDO58_25990 [WJI32825.1]
GH5+CBM35 (1): NDO58_20770 [WJI35594.1]
GH8 (2): NDO58_25300 [WJI32693.1]; NDO58_25245 (BcsZ) [WJI32683.1]
GH13 (5): NDO58_16835 (AmyA) [WJI31140.1]; NDO58_25515 [WJI32733.1]; NDO58_15060 [WJI30821.1]; NDO58_13235 (TreY) [WJI35399.1]; NDO58_02635 (TreC) [WJI33430.1]
GH18 (1): NDO58_10810 [WJI34950.1]
GH19 (1): NDO58_08550 [WJI34530.1]
GH23 (5): NDO58_19830 (MltF) [WJI31688.1]; NDO58_01625 [WJI33238.1]; NDO58_22690 (MltC) [WJI35610.1]; NDO58_03615 (SltY) [WJI33610.1]; NDO58_16175 (EmtA) [WJI31022.1]
GH23+CBM50+CBM50 (1): NDO58_04850 (MltD) [WJI33842.1]
GH24 (1): NDO58_25185 [WJI32671.1]
GH28 (3): NDO58_19545 [WJI31633.1]; NDO58_06490 [WJI34154.1]; NDO58_05365 [WJI33937.1]
GH31 (2): NDO58_08340 [WJI34492.1]; NDO58_26040 (YicI) [WJI32834.1]
GH32 (2): NDO58_21775 [WJI32038.1]; NDO58_06650 [WJI34183.1]
GH33 (1): NDO58_14120 [WJI30648.1]
GH36 (1): NDO58_00275 [WJI33006.1]
GH37 (2): NDO58_16160 [WJI31019.1]; NDO58_25175 [WJI32669.1]
GH38 (1): NDO58_00380 [WJI33027.1]
GH39 (1): NDO58_17605 [WJI31275.1]
GH42 (2): NDO58_02435 [WJI33391.1]; NDO58_06050 [WJI34068.1]
GH43 (1): NDO58_04285 [WJI33741.1]
GH43+CBM91 (3): NDO58_23255 [WJI32313.1]; NDO58_00160 [WJI32984.1]; NDO58_11705 [WJI35109.1]
GH53 (1): NDO58_06045 [WJI34067.1]
GH54 (1): NDO58_10750 [WJI34938.1]
GH77 (1): NDO58_24655 (MalQ) [WJI32570.1]
GH78 (1): NDO58_12735 [WJI35307.1]
GH88 (3): NDO58_22920 [WJI32251.1]; NDO58_00185 [WJI32989.1]; NDO58_09330 [WJI34676.1]
GH91 (1): NDO58_00305 [WJI33012.1]
GH102 (1): NDO58_21355 (MltA) [WJI31961.1]
GH103 (1): NDO58_20600 (MltB) [WJI31817.1]
GH105 (2): NDO58_16670 [WJI31114.1]; NDO58_19555 [WJI31634.1]
GH108 (2): NDO58_11445 [WJI35069.1]; NDO58_11940 [WJI35155.1]
GH127 (1): NDO58_25585 [WJI32746.1]
GH154 (1): NDO58_22930 [WJI32253.1]
GH186 (2): NDO58_12425 [WJI35249.1]; NDO58_10140 (MdoG) [WJI34823.1]
GHnc (3): NDO58_11545 [WJI35087.1]; NDO58_25510 [WJI32732.1]; NDO58_10310 (YceG) [WJI34855.1]
GT2 (12): NDO58_17500 [WJI31255.1]; NDO58_10145 (MdoH) [WJI34824.1]; NDO58_25775 [WJI32783.1]; NDO58_17585 [WJI31271.1]; NDO58_17510 [WJI31257.1]; NDO58_25255 (BcsA) [WJI32685.1]; NDO58_25700 [WJI32768.1]; NDO58_25765 [WJI32781.1]; NDO58_16910 [WJI31153.1]; NDO58_05000 [WJI33870.1]; NDO58_24955 (ArnC) [WJI32629.1]; NDO58_25320 (BcsA) [WJI32696.1]
GT4 (9): NDO58_04990 [WJI33868.1]; NDO58_17505 [WJI31256.1]; NDO58_17595 [WJI31273.1]; NDO58_25755 [WJI32779.1]; NDO58_04995 [WJI33869.1]; NDO58_09250 [WJI34661.1]; NDO58_17610 [WJI31276.1]; NDO58_25760 [WJI32780.1]; NDO58_17600 [WJI31274.1]
GT4+GT2 (1): NDO58_01945 [WJI33301.1]
GT5 (1): NDO58_24695 (GlgA) [WJI32578.1]
GT9 (5): NDO58_25725 (RfaC) [WJI32773.1]; NDO58_25750 (RfaQ) [WJI32778.1]; NDO58_25740 [WJI32776.1]; NDO58_25720 (RfaF) [WJI32772.1]; NDO58_10675 [WJI35496.1]
GT19 (1): NDO58_04700 (LpxB) [WJI33820.1]
GT20 (1): NDO58_16690 (OtsA) [WJI31118.1]
GT25 (1): NDO58_17575 [WJI31269.1]
GT26 (1): NDO58_00825 (RffM) [WJI33106.1]
GT28 (1): NDO58_04185 (MurG) [WJI33721.1]
GT30 (1): NDO58_25770 (WaaA) [WJI32782.1]
GT35 (2): NDO58_24660 (MalP) [WJI32571.1]; NDO58_24690 (GlgP) [WJI32577.1]
GT51 (4): NDO58_19675 (PbpC) [WJI31658.1]; NDO58_04545 (MrcB) [WJI33790.1]; NDO58_23840 (MtgA) [WJI32422.1]; NDO58_24620 (MrcA) [WJI32563.1]
GT56 (1): NDO58_00815 [WJI33104.1]
GT73 (1): NDO58_25730 [WJI32774.1]
GT83 (1): NDO58_24940 (ArnT) [WJI32626.1]
GT111+GT8 (1): NDO58_17520 [WJI31259.1]
GT119 (2): NDO58_07355 (MrdB) [WJI34316.1]; NDO58_04180 (FtsW) [WJI33720.1]
GT120 (1): NDO58_00820 (WzyE) [WJI33105.1]
GT121 (1): NDO58_25735 [WJI32775.1]
PL2 (1): NDO58_09810 [WJI34761.1]
PL9 (1): NDO58_26585 [WJI32933.1]
PL17 (1): NDO58_16315 [WJI31044.1]
PL22 (2): NDO58_21765 [WJI35601.1]; NDO58_21800 [WJI32043.1]
PL38 (2): NDO58_16285 [WJI35546.1]; NDO58_16310 [WJI31043.1]
CE4 (1): NDO58_09750 (PuuE) [WJI34751.1]
CE8 (2): NDO58_08015 [WJI34430.1]; NDO58_12570 [WJI35278.1]
CE9 (1): NDO58_07515 (NagA) [WJI34341.1]
CE11 (1): NDO58_04215 (LpxC) [WJI33727.1]
CBM13 (1): NDO58_03210 (fragment) [WJI33537.1]
CBM34+GH13 (1): NDO58_05600 (MalZ) [WJI33980.1]
CBM41+CBM48+GH13 (1): NDO58_04530 (PulA) [WJI33787.1]
CBM48+GH13 (4): NDO58_24710 (GlgB) [WJI32581.1]; NDO58_13230 (TreZ) [WJI35398.1]; NDO58_13240 (GlgX) [WJI35400.1]; NDO58_24705 (GlgX) [WJI32580.1]
CBM50 (4): NDO58_13410 (LysM) [WJI30508.1]; NDO58_21035 (NlpD) [WJI31900.1]; NDO58_16580 (MepM) [WJI31096.1]; NDO58_22295 (ActS) [WJI32133.1]

This is Klebsiella sp. ZYC-1.